Protein biosynthesis > organelle machinery > mitochondrial ribosome > large ribosomal subunit proteome > component mtRPL15
Selaginella moellendorffii, MapMan bin assignment (PLAZA 5.0)

Identifier: 17.7.1.1.14
Parent bin: Protein biosynthesis > organelle machinery > mitochondrial ribosome > large ribosomal subunit proteome

Genes assigned to this bin (1):
- SMO367G0866
